Lipopolysaccharide biosynthesis in Eisenbergiella tayi NML110678
Subsystem of AGORA2 Eisenbergiella tayi NML110678, a genome-scale metabolic model of Eisenbergiella tayi NML110678, version 2.01. It holds 4 reactions and 8 genes.

1. Glucosyltransferase IV, reversible, EC 2.4.1.-
   phosphate + Sucrose <=> D-Fructose + D-Glucose 1-phosphate  (cytosol)
   Genes: BEI60_RS09165 or BEI60_RS14985
   MetaNetX MNXR79288

2. D-glycero-D-manno-heptose 1,7-bisphosphate phosphatase, EC 3.1.3.82, 3.1.3.83
   D-Glycero-D-manno-heptose 1,7-bisphosphate + H2O => D-Glycero-D-manno-heptose 1-phosphate + phosphate  (cytosol)
   Genes: BEI60_RS19440 or BEI60_RS04815 or BEI60_RS16665
   MetaNetX MNXR2786

3. 3-deoxy-manno-octulosonate-8-phosphatase, EC 3.1.3.45
   H2O + 3-Deoxy-D-manno-octulosonate 8-phosphate => 3-Deoxy-D-manno-2-octulosonate + phosphate  (cytosol)
   Genes: BEI60_RS15505
   MetaNetX MNXR3175

4. dTDP-4-dehydrorhamnose reductase, reversible, EC 1.1.1.133
   dTDP-4-dehydro-6-deoxy-L-mannose(2-) + H+ + NADPH <=> dTDP-L-rhamnose + NADP+  (cytosol)
   Genes: BEI60_RS05775 or BEI60_RS16050
   MetaNetX MNXR69950

Genes: BEI60_RS09165, BEI60_RS14985, BEI60_RS19440, BEI60_RS04815, BEI60_RS16665, BEI60_RS15505, BEI60_RS05775, BEI60_RS16050